Pathway: Propanoate metabolism - Planococcus shenhongbingii
KEGG pathway pshe00640
Organism: Planococcus shenhongbingii (Prokaryotes > Bacteria > Bacilli > Planococcus)
Genes are placed on KEGG's reference pathway by orthology. The organism may not use every step.
Only part of this genome's gene assignments is listed here.
Class: Metabolism > Carbohydrate metabolism

Propanoyl-CoA metabolism, propanoyl-CoA => succinyl-CoA (module M00741, partly present)
Step 1: Propanoyl-CoA => (S)-Methylmalonyl-CoA. ATP + Propanoyl-CoA + HCO3- <=> ADP + Orthophosphate + (S)-Methylmalonyl-CoA (R01859, EC 6.4.1.3). Catalysed by propionyl-CoA carboxylase beta subunit: QWY16_08725.
Step 2: (S)-Methylmalonyl-CoA <=> (R)-Methylmalonyl-CoA. (R)-Methylmalonyl-CoA <=> (S)-Methylmalonyl-CoA (R02765, EC 5.1.99.1). Catalysed by methylmalonyl-CoA/ethylmalonyl-CoA epimerase: mce (QWY16_08720).
Step 3: (R)-Methylmalonyl-CoA <=> Succinyl-CoA (R00833, EC 5.4.99.2). Catalysed by methylmalonyl-CoA mutase: QWY16_08690, scpA (QWY16_08695).

Further reactions
- Propanoyl-CoA <=> Propenoyl-CoA. Electron-transferring flavoprotein + Propanoyl-CoA <=> Reduced electron-transferring flavoprotein + Propenoyl-CoA (R04432, EC 1.3.8.1). Catalysed by butyryl-CoA dehydrogenase: QWY16_15560.
- 3-Oxopropanoate => Acetyl-CoA. 3-Oxopropanoate + CoA + NAD+ <=> Acetyl-CoA + CO2 + NADH + H+ (R00705, EC 1.2.1.18, 1.2.1.27). Catalysed by malonate-semialdehyde dehydrogenase (acetylating) / methylmalonate-semialdehyde dehydrogenase: QWY16_04350.
- 3-Oxopropanoate => Acetyl-CoA. 3-Oxopropanoate + CoA + NADP+ <=> Acetyl-CoA + CO2 + NADPH + H+ (R00706, EC 1.2.1.18). Catalysed by malonate-semialdehyde dehydrogenase (acetylating) / methylmalonate-semialdehyde dehydrogenase: QWY16_04350.
- Oxaloacetate + Propanoyl-CoA <=> 2-Methylcitrate. 2-Methylcitrate + CoA <=> Propanoyl-CoA + Oxaloacetate + H2O (R00931, EC 2.3.3.5). Catalysed by 2-methylcitrate synthase: citZ (QWY16_07260).
- (Z)-But-2-ene-1,2,3-tricarboxylate <=> (2S,3R)-3-Hydroxybutane-1,2,3-tricarboxylate. (2S,3R)-3-Hydroxybutane-1,2,3-tricarboxylate <=> (Z)-But-2-ene-1,2,3-tricarboxylate + H2O (R04425, EC 4.2.1.99). Catalysed by aconitate hydratase A / 2-methylisocitrate dehydratase: acnA (QWY16_08850).
- (2S,3R)-3-Hydroxybutane-1,2,3-tricarboxylate <=> Succinate. (2S,3R)-3-Hydroxybutane-1,2,3-tricarboxylate <=> Pyruvate + Succinate (R00409, EC 4.1.3.30). Catalysed by isocitrate/methylisocitrate lyase: aceA (QWY16_14180).
- Propanoyl-CoA <=> Propionyladenylate. Propionyladenylate + CoA <=> AMP + Propanoyl-CoA (R00926, EC 6.2.1.1). Catalysed by acetyl-CoA synthetase: acsA (QWY16_06950), QWY16_07025, acsA (QWY16_09300).
- Propionyladenylate <=> Propanoate. ATP + Propanoate <=> Diphosphate + Propionyladenylate (R01354, EC 6.2.1.1). Catalysed by acetyl-CoA synthetase: acsA, QWY16_07025.
- Thiamin diphosphate + 2-Oxobutanoate => 2-(alpha-Hydroxypropyl)thiamine diphosphate. 2-Oxobutanoate + Thiamin diphosphate <=> 2-(alpha-Hydroxypropyl)thiamine diphosphate + CO2 (R10996, EC 1.2.4.4). Catalysed by 2-oxoisovalerate dehydrogenase E1 component subunit alpha: QWY16_08675; 2-oxoisovalerate dehydrogenase E1 component subunit beta: QWY16_08680.
- 2-(alpha-Hydroxypropyl)thiamine diphosphate + Enzyme N6-(lipoyl)lysine <=> Enzyme N6-(S-propyldihydrolipoyl)lysine + Thiamin diphosphate (R10997, EC 1.2.4.4). Catalysed by 2-oxoisovalerate dehydrogenase E1 component subunit alpha: QWY16_08675; 2-oxoisovalerate dehydrogenase E1 component subunit beta: QWY16_08680.
- Enzyme N6-(S-propyldihydrolipoyl)lysine => Enzyme N6-(dihydrolipoyl)lysine + Propanoyl-CoA. Propanoyl-CoA + Enzyme N6-(dihydrolipoyl)lysine <=> CoA + Enzyme N6-(S-propyldihydrolipoyl)lysine (R10998, EC 2.3.1.168). Catalysed by 2-oxoisovalerate dehydrogenase E2 component (dihydrolipoyl transacylase): QWY16_08685.
- Enzyme N6-(dihydrolipoyl)lysine => Enzyme N6-(lipoyl)lysine. Enzyme N6-(dihydrolipoyl)lysine + NAD+ <=> Enzyme N6-(lipoyl)lysine + NADH + H+ (R07618, EC 1.8.1.4). Catalysed by dihydrolipoyl dehydrogenase: lpdA (QWY16_08670), lpdA (QWY16_12305), lpdA (QWY16_13395).
- Acetyl-CoA => Malonyl-CoA. ATP + Acetyl-CoA + HCO3- <=> ADP + Orthophosphate + Malonyl-CoA (R00742, EC 6.4.1.2). Catalysed by acetyl-CoA carboxylase, biotin carboxylase subunit: accC (QWY16_08575), QWY16_13200; acetyl-CoA carboxylase carboxyl transferase subunit alpha: accA (QWY16_07240); acetyl-CoA carboxylase carboxyl transferase subunit beta: accD (QWY16_07235); acetyl-CoA carboxylase biotin carboxyl carrier protein: accB (QWY16_08570), QWY16_13195.
- (S)-Methylmalonate semialdehyde => Propanoyl-CoA. (S)-Methylmalonate semialdehyde + CoA + NAD+ <=> Propanoyl-CoA + CO2 + NADH + H+ (R00935, EC 1.2.1.27). Catalysed by malonate-semialdehyde dehydrogenase (acetylating) / methylmalonate-semialdehyde dehydrogenase: QWY16_04350.
- Succinate <=> Succinyl-CoA. ATP + Succinate + CoA <=> ADP + Orthophosphate + Succinyl-CoA (R00405, EC 6.2.1.5). Catalysed by succinyl-CoA synthetase alpha subunit: sucD (QWY16_12795); succinyl-CoA synthetase beta subunit: sucC (QWY16_12800).
- Glycerone phosphate => Methylglyoxal. Glycerone phosphate <=> Methylglyoxal + Orthophosphate (R01016, EC 4.2.3.3). Catalysed by methylglyoxal synthase: mgsA (QWY16_11960).
- (S)-Lactaldehyde <=> Methylglyoxal. (S)-Lactaldehyde + NADP+ <=> Methylglyoxal + NADPH + H+ (R02260, EC 1.1.1.283). Catalysed by methylglyoxal/glyoxal reductase: QWY16_05645.
